Tyrosine metabolism in Kutzneria albida DSM 43870
Subsystem of EMBL GEMs Kutzneria albida DSM 43870, a genome-scale metabolic model of Kutzneria albida DSM 43870. It holds 3 reactions and 5 genes.
The model file names no subsystems; reactions are grouped by the subsystem or pathway that their identifiers have in BiGG, VMH, KEGG or MetaCyc, so a group may be only a fragment of its pathway.

1. 5 carboxymethyl 2 hydroxymuconate delta isomerase, EC 5.3.3.10
   5-Carboxymethyl-2-hydroxymuconate -> 5-Carboxy-2-oxohept-3-enedioate  (cytosol)

2. 2-hydroxyhepta-2,4-diene-1,7-dioate isomerase
   2-Hydroxyhepta-2-4-dienedioate <-> 2-Oxohept-3-ene-1,7-dioate  (cytosol)
   Genes: WP_025354124.1 or WP_025355627.1 or WP_025359296.1

3. 2-oxo-hept-3-ene-1,7-dioate hydratase, EC 4.2.1.-
   H2O + 2-Oxohept-3-ene-1,7-dioate -> 2,4-Dihydroxyhept-2-enedioate  (cytosol)
   Genes: WP_025358509.1 or WP_025359880.1

Genes: WP_025354124.1, WP_025355627.1, WP_025359296.1, WP_025358509.1, WP_025359880.1